Oxidoreductases: acting on single donors with incorporation of molecular oxygen (oxygenases). The oxygen incorporated need not be derived from O2 (EC 1.13) in the metabolic network rhea_CAEEL of Caenorhabditis elegans

- homogentisate 1,2-dioxygenase: 4-maleylacetoacetate + H(+) <=> homogentisate + O2 [generic compartment 1]. Genes: hgo-1. EC 1.13.11.5
- tryptophan 2,3-dioxygenase: L-tryptophan + O2 <=> N-formyl-L-kynurenine [generic compartment 1]. Genes: tdo-2. EC 1.13.11.11
- 3-hydroxyanthranilate 3,4-dioxygenase: 3-hydroxyanthranilate + O2 <=> (2Z,4Z)-2-amino-3-carboxymuconate 6-semialdehyde [generic compartment 1]. Genes: haao-1. EC 1.13.11.6
- 4-hydroxyphenylpyruvate dioxygenase: CO2 + homogentisate <=> 3-(4-hydroxyphenyl)pyruvate + O2 [generic compartment 1]. Genes: hpd-1. EC 1.13.11.27
- cysteine dioxygenase: 3-sulfino-L-alanine + H(+) <=> O2 + L-cysteine [generic compartment 1]. Genes: cdo-1. EC 1.13.11.20
